Path2Models BMID000000141930: Glycosaminoglycan degradation
Organism: Pyrenophora teres f. teres (strain 0-1)
2 reactions and 2 genes.
The model assigns no subsystems; reactions are grouped by the KEGG pathway of their KEGG reaction, so a group may be only a fragment of its pathway. Arrows are two-way because the pipeline did not curate directions.

- H2O + MNXM7904 <=> N-acetyl-D-galactosamine + MNXM9325 in the intracellular. R07810_c (EC 3.2.1.52), encoded by PTT_00362 or PTT_07246. KEGG R07810.
- H2O + MNXM9280 <=> N-acetyl-D-galactosamine + MNXM9325 in the intracellular. R07809_c (EC 3.2.1.52), encoded by PTT_00362 or PTT_07246. KEGG R07809.